Metabolic network rhea_MYCTU of Mycobacterium tuberculosis (strain ATCC 25618 / H37Rv): one group of reactions.

- NAD(P)(+) transhydrogenase (Si-specific): NADH + NADP(+) <=> NAD(+) + NADPH [generic compartment 1]. Genes: sthA
- NADH:ubiquinone reductase (non-electrogenic): NADH + a quinone <=> NAD(+) + a quinol [generic compartment 1]. Genes: lpdA or ndhA or ndh
- NAD(P)H dehydrogenase (quinone): NADP(+) + a quinol <=> NADPH + a quinone [generic compartment 1]. Genes: lpdA

Group: Oxidoreductases: acting on NADH or NADPH (EC 1.6)
